L-histidine degradation into L-glutamate in Xanthomonas oryzae pv. oryzae PXO99A

Class: Amino-acid degradation. Proteins placed by automatic annotation (unreviewed entries).

Sub-pathway: N-formimidoyl-L-glutamate from L-histidine
Step 1 of 3: histidine ammonia-lyase (EC 4.3.1.3). Genes: hutH (PXO_00727, A0A0K0GKD9)
  L-histidine = trans-urocanate + NH4(+) [RHEA:21232]
Step 2 of 3: urocanate hydratase (EC 4.2.1.49). Genes: hutU (PXO_00729, A0A0K0GKK1)
  4-imidazolone-5-propanoate = trans-urocanate + H2O [RHEA:13101]
